Uqcc3
Organism: Rattus norvegicus (translated from human by orthology)
Identifier: P0CD94
Protein name: Ubiquinol-cytochrome-c reductase complex assembly factor 3

Regulation collected from pathway and interaction resources:
Foxp3 regulates transcription of Uqcc3 [HTRIdb; PMID 20554955]